# Protein biosynthesis > ribosome biogenesis > rRNA biosynthesis > post-transcriptional rRNA modification > methylation > rRNA adenosine dimethylase (DIM1A)

Organism: Zostera marina
Source: MapMan bin assignment (PLAZA 5.0)

Genes assigned to this bin (1):
- Zosma01g27720

Identifier: 17.1.1.2.1.1
Parent bin: Protein biosynthesis > ribosome biogenesis > rRNA biosynthesis > post-transcriptional rRNA modification > methylation
